Atrazine degradation - Enterobacter soli
KEGG pathway eas00791
Organism: Enterobacter soli (Prokaryotes > Bacteria > Enterobacteria > Enterobacter)
Genes are placed on KEGG's reference pathway by orthology. The organism may not use every step.
Class: Metabolism > Xenobiotics biodegradation and metabolism

[Reactions]
Urea => CO2. Urea + H2O <=> CO2 + 2 Ammonia (R00131, EC 3.5.1.5). Catalysed by urease subunit alpha: Entas_3738; urease subunit beta: Entas_3737; urease subunit gamma: Entas_3736.
Urea => Urea-1-carboxylate. ATP + Urea + HCO3- <=> ADP + Orthophosphate + Urea-1-carboxylate (R00774, EC 6.3.4.6). Catalysed by urea/guanidine carboxylase: Entas_1995.
Urea-1-carboxylate => CO2. Urea-1-carboxylate + H2O <=> 2 CO2 + 2 Ammonia (R00005, EC 3.5.1.54). Catalysed by allophanate hydrolase: Entas_1996.
Urea => HCO3-. Urea + 2 H2O <=> HCO3- + 2 Ammonia (R13420, EC 3.5.1.5). Catalysed by urease subunit alpha: Entas_3738; urease subunit beta: Entas_3737; urease subunit gamma: Entas_3736.
ATP + Guanidine + HCO3- <=> ADP + Orthophosphate + Carboxyguanidine (R13626, EC 6.3.4.26). Catalysed by urea/guanidine carboxylase: Entas_1995.
Carboxyguanidine + H2O <=> Urea-1-carboxylate + Ammonia (R13628, EC 3.5.1.140). Catalysed by carboxyguanidine deiminase: Entas_1993; carboxyguanidine deiminase: Entas_1994.

[Compounds on the reference map, across all species]
CO2; Urea; Urea-1-carboxylate; Cyanamide; Atrazine; Hydroxyatrazine; N-Isopropylammelide; Cyanuric acid; Biuret; Deisopropylatrazine; Deisopropylhydroxyatrazine; N-Ethylammelide; Deethylatrazine; Deisopropyldeethylatrazine; Ammeline; Ammelide; 2-Chloro-4-hydroxy-6-amino-1,3,5-triazine; Melamine; Cyromazine; N-Cyclopropylammeline; N-Cyclopropylammelide; 1-Carboxybiuret; Urea-1,3-dicarboxylate
